Pathway: Protein processing in endoplasmic reticulum - Frateuria edaphi
KEGG pathway fed04141
Organism: Frateuria edaphi (Prokaryotes > Bacteria > other Gammaproteobacteria > Frateuria)
Derived from the reference map by orthology, which does not show that the pathway is active here.
Class: Genetic Information Processing > Folding, sorting and degradation

The endoplasmic reticulum (ER) is a subcellular organelle where proteins are folded with the help of lumenal chaperones. Newly synthesized peptides enter the ER via the sec61 pore and are glycosylated. Correctly folded proteins are packaged into transport vesicles that shuttle them to the Golgi complex. Misfolded proteins are retained within the ER lumen in complex with molecular chaperones. Proteins that are terminally misfolded bind to BiP and are directed toward degradation through the proteasome in a process called ER-associated degradation (ERAD). Accumulation of misfolded proteins in the ER causes ER stress and activates a signaling pathway called the unfolded protein response (UPR). In certain severe situations, however, the protective mechanisms activated by the UPR are not sufficient to restore normal ER function and cells die by apoptosis.

Genes
* htpG (LQ772_12125): molecular chaperone HtpG [K04079]
* LQ772_09825: Hsp20/alpha crystallin family protein [K13993]
